Protoheme biosynthesis in Amycolatopsis sacchari

Class: Porphyrin-containing compound metabolism. Proteins placed by automatic annotation (unreviewed entries).

Member: coproporphyrinogen III oxidase (coproporphyrin-forming) (EC 1.3.3.15). Genes: SAMN05421835_112190 (A0A1I3W9D4)
  coproporphyrinogen III + 3 O2 = coproporphyrin III + 3 H2O2 [RHEA:43436]
Member: coproporphyrin ferrochelatase (EC 4.99.1.9). Genes: cpfC (SAMN05421835_10183, A0A1I3JCV1)
  Fe-coproporphyrin III + 2 H(+) = coproporphyrin III + Fe(2+) [RHEA:49572]
